FAD biosynthesis in Alloprevotella tannerae ATCC 51259

Class: Cofactor biosynthesis. Proteins placed by automatic annotation (unreviewed entries).

Sub-pathway: FAD from FMN
Step 1 of 1: FAD synthase (EC 2.7.7.2); riboflavin kinase (EC 2.7.1.26). Genes: ribF (GCWU000325_01597, C9LH96)
  FMN + ATP + H(+) = FAD + diphosphate [RHEA:17237]
  riboflavin + ATP = FMN + ADP + H(+) [RHEA:14357]
